Organism: Hordeum vulgare
Source: MapMan bin assignment (PLAZA 5.0)

Genes assigned to this bin (1):
- Horvu_MOREX_7H01G058900

MapMan bin: Protein biosynthesis > organelle machinery > mitochondrial ribosome > large ribosomal subunit proteome > component mtRPL29
Identifier: 17.7.1.1.26
Parent bin: Protein biosynthesis > organelle machinery > mitochondrial ribosome > large ribosomal subunit proteome
